D-glycero-D-manno-heptose 7-phosphate biosynthesis in Sulfurimonas crateris

Class: Carbohydrate biosynthesis. Proteins placed by automatic annotation (unreviewed entries).

Sub-pathway: D-glycero-alpha-D-manno-heptose 7-phosphate and D-glycero-beta-D-manno-heptose 7-phosphate from sedoheptulose 7-phosphate
Step 1 of 1: D-sedoheptulose-7-phosphate isomerase (EC 5.3.1.28). Genes: gmhA (FCU45_11500, A0A4U2Z224)
  2 D-sedoheptulose 7-phosphate = D-glycero-alpha-D-manno-heptose 7-phosphate + D-glycero-beta-D-manno-heptose 7-phosphate [RHEA:27489]
